Organism: Sphingobacterium humi. Proteins placed by automatic annotation (unreviewed entries).

Sub-pathway: D-glyceraldehyde 3-phosphate and beta-D-fructose 6-phosphate from D-ribose 5-phosphate and D-xylulose 5-phosphate (non-oxidative stage)
Step 2 of 3: transaldolase (EC 2.2.1.2). Genes: fsa (GQF63_01785, A0A6N8KTJ0)
  D-sedoheptulose 7-phosphate + D-glyceraldehyde 3-phosphate = D-erythrose 4-phosphate + beta-D-fructose 6-phosphate [RHEA:17053]

Pathway: pentose phosphate pathway (carbohydrate degradation) in Sphingobacterium humi.
